Clusters of the STRING functional association network
Organism: Sus scrofa

Cathelicidin, and Antimicrobial peptides: CD177, LOC100736951, AZU1, PRTN3, MMP8, EPX, DEFB1, ELANE, DEFB1-2, I3LP35_PIG, S100A9, S100A8, MPO, S100A12, LOC102163838, NPG1, LOC100154047, BPI, PMAP-36, LOC102159373, LOC110255221
Primary lysosome, and Activation of Matrix Metalloproteinases: CD177, AZU1, PRTN3, MMP8, EPX, ELANE, I3LP35_PIG, MPO, LOC102163838, LOC100154047, BPI
Mixed, incl. Events associated with phagocytolytic activity of PMN cells, and Serine protease homolog: AZU1, I3LP35_PIG, MPO, LOC100154047, BPI
Cathelicidin, and Beta defensins: LOC100736951, DEFB1, DEFB1-2, NPG1, PMAP-36, LOC102159373, LOC110255221
Mixed, incl. Milk protein, and Casein, alpha/beta: CYM, CSN2, A0A5S6G633_PIG, CSN3, LTF, PAEP, ALB, LPO
Keratinization, and Metal sequestration by antimicrobial proteins: S100A7, IVL, SPRP, CNFN, LOC110260465
Mixed, incl. Sclerostin/Sclerostin domain-containing protein 1, and Positive regulation of fat cell proliferation: MMRN1, FETUB, LYPD8, OSTN, VSTM2A, SOSTDC1
Serine proteases, trypsin domain, and Carboxypeptidase, activation peptide: CTRC, LOC396700, CPE, LOC100738056, TMPRSS11F, CPB2, SPINK4, F1SNW5_PIG, MST1, CPB1, F2RL1, SPINK9, SCGB1C1, LOC110259104, LOC100513889, LOC100515176, PRSS2, CPA2, GZMK, CPA4, LOC396905, SYCN, CTRL, I3LDA9_PIG, MST1R, LOC100512727, LXN, KLK8, HGFAC, KLK5, MCT7, TMPRSS12, LOC110256121, SPINK6, A0A287AEX0_PIG, TMPRSS11E, CPA1, PRSS51, ENPP4, LOC100302368, SPINT1, LOC110261434, KLK14, SPINK2, LOC110255206, SPINT2, KLK1, SPINK1, KLK12, SPINK13, SPINK5, HTRA1, CELA2A, NCCRP1, A0A5G2QY36_PIG, PRSS48-2, HPN
Mixed, incl. Carboxypeptidase, activation peptide, and Kazal type serine protease inhibitors: CTRC, CPE, CPB2, SPINK4, CPB1, F2RL1, SPINK9, SCGB1C1, PRSS2, CPA2, CPA4, LOC396905, SYCN, CTRL, I3LDA9_PIG, LXN, KLK8, KLK5, MCT7, SPINK6, CPA1, ENPP4, LOC100302368, LOC110261434, KLK14, SPINK2, LOC110255206, KLK1, SPINK1, KLK12, SPINK13, SPINK5, HTRA1, CELA2A, NCCRP1
Mixed, incl. Carboxypeptidase, activation peptide, and Activation of Matrix Metalloproteinases: CTRC, CPE, CPB2, CPB1, F2RL1, SCGB1C1, PRSS2, CPA2, CPA4, SYCN, CTRL, I3LDA9_PIG, LXN, MCT7, CPA1, ENPP4, LOC100302368, LOC110261434, LOC110255206, KLK1, SPINK1, CELA2A, NCCRP1
Mixed, incl. Carboxypeptidase, activation peptide, and Insulin metabolic process: CTRC, CPE, CPB2, CPB1, F2RL1, SCGB1C1, PRSS2, CPA4, SYCN, CTRL, LXN, CPA1, LOC100302368, LOC110261434, KLK1, SPINK1, CELA2A
Serine proteases, trypsin family, serine active site, and Regulation of eosinophil activation: CTRC, F2RL1, PRSS2, SYCN, CTRL, CPA1, LOC100302368, LOC110261434, KLK1, SPINK1, CELA2A
Mixed, incl. Insulin catabolic process, and Carboxypeptidase A, carboxypeptidase domain: CTRC, CTRL, CPA1, LOC110261434, CELA2A
Regulation of serine-type peptidase activity, and Kazal type serine protease inhibitors: SPINK4, SPINK9, LOC396905, KLK8, KLK5, SPINK6, KLK14, SPINK2, KLK12, SPINK13, SPINK5, HTRA1
Mixed, incl. Regulation of serine-type peptidase activity, and Proteinase inhibitor I1, Kazal-type, metazoa: SPINK9, KLK8, KLK5, SPINK6, KLK14, KLK12, SPINK5
Mixed, incl. Peptidase S1C, and Regulation of serine-type endopeptidase activity: SPINK4, LOC396905, SPINK2, SPINK13, HTRA1
Mixed, incl. Signaling by MST1, and Peptidase S1A, HAT/DESC1: LOC396700, LOC100738056, TMPRSS11F, MST1, LOC100513889, LOC100515176, GZMK, MST1R, LOC100512727, HGFAC, TMPRSS12, LOC110256121, A0A287AEX0_PIG, TMPRSS11E, PRSS51, SPINT1, SPINT2, A0A5G2QY36_PIG, PRSS48-2, HPN
Signaling by MST1, and Fibronectin, type I: MST1, MST1R, HGFAC, TMPRSS11E, SPINT1, SPINT2, HPN
Mostly uncharacterized, incl. BURAN domain, and RIO-like kinase: CCAR1, DDX50, ARHGAP20, TBL2, STOX1, MAP3K9, RIOK1, LRRC47, EIF1AD, KCTD7, ASB1
Peptidase S1A, HAT/DESC1, and Trypsin-like serine protease: LOC100738056, LOC100513889, A0A287AEX0_PIG, A0A5G2QY36_PIG, PRSS48-2
Mixed, incl. MLK1-3, SH3 domain, and Glutamate homeostasis: ARHGAP20, TBL2, MAP3K9, KCTD7, ASB1
Mixed, incl. PLAC8 family, and Serpin B9/maspin: SERPINB5, PLAC8, LOC110261633, KLK13, KLK10
Mixed, incl. Cerebellar degeneration-related protein 2, and Regulation of T cell costimulation: STPG3, F1SN48_PIG, PRSS58, CDR2L, SPPL2C, CDR2, GLT6D1, EPHB6, A0A5G2QYM0_PIG, TRBV27, A0A5G2REU4_PIG
Mixed, incl. Regulation of T cell costimulation, and Immunoglobulin V-set domain: F1SN48_PIG, PRSS58, EPHB6, TRBV27, A0A5G2REU4_PIG
Mostly uncharacterized, incl. L-proline transmembrane transporter activity, and Peptidase S1A, HAT/DESC1: CCDC113, NCMAP, SLC27A2, TMPRSS11D, FYCO1, CCDC153, SLC13A2, SLC6A20, SERPINB11, CLEC2B, KRT4, PREX2, SAPCD2, TMPRSS2, ZNF664, FABP9, A0A287ANP8_PIG, IGSF9B, PMP2, TMPRSS4, TMPRSS11A, FURIN, DGAT2L6, TMPRSS13, LZTFL1, SLC36A2, KRT15
Mixed, incl. Peptidase S1A, HAT/DESC1, and Myelin sheath: NCMAP, SLC27A2, TMPRSS11D, SLC13A2, SERPINB11, CLEC2B, PREX2, SAPCD2, TMPRSS2, FABP9, IGSF9B, PMP2, TMPRSS4, TMPRSS11A, FURIN, DGAT2L6, TMPRSS13, SLC36A2
Mixed, incl. Neurotrophin production, and Peptidase S1A, HAT/DESC1: TMPRSS11D, CLEC2B, TMPRSS2, TMPRSS4, FURIN, TMPRSS13
Mixed, incl. Suppressor APC domain-containing protein 1/2, and Methyl-branched fatty acid metabolic process: SLC27A2, PREX2, SAPCD2, FABP9, IGSF9B, DGAT2L6
Mixed, incl. Domain of unknown function DUF4201, and Death domain binding: CCDC113, CCDC153, KRT4, A0A287ANP8_PIG, KRT15
Mixed, incl. Activation of the TFAP2 (AP-2) family of transcription factors, and Cell fate commitment involved in formation of primary germ layer: GDF3, POU5F1, LIN28A, GATA6, CITED2, DPPA5, FBXO15, SOX17, TFAP2C, MSX1, CDX2, TBX3, UTF1, ZIC1, FGF4, TFCP2L1, LEFTY2, DPPA2, PAX3, HESX1, MIXL1, VSTM2B, TDGF1, TNFAIP8L3, SOX10, EOMES, SNAI2, TFAP2E, ZFP42, TCF4, VENTX, ZSCAN4, SOX7, TMEM92, NODAL, FOXD3, SHFL, ESRRB, KLF2, TFAP2A, MSX2, NANOG, LMCD1, LOC102167213, DPPA4, A0A5G2QQY9_PIG, WWOX, ZNF146, KLF4
Mixed, incl. Cell fate commitment involved in formation of primary germ layer, and Dppa2/4 conserved region: GDF3, POU5F1, LIN28A, GATA6, DPPA5, SOX17, CDX2, TBX3, UTF1, FGF4, TFCP2L1, LEFTY2, DPPA2, MIXL1, VSTM2B, TDGF1, TNFAIP8L3, EOMES, ZFP42, TCF4, ZSCAN4, SOX7, TMEM92, NODAL, ESRRB, KLF2, NANOG, LMCD1, DPPA4, A0A5G2QQY9_PIG, KLF4
Mixed, incl. Cell fate commitment involved in formation of primary germ layer, and Caudal homeobox: GDF3, POU5F1, LIN28A, DPPA5, SOX17, CDX2, TBX3, UTF1, FGF4, TFCP2L1, LEFTY2, MIXL1, TDGF1, EOMES, ZFP42, TCF4, SOX7, NODAL, ESRRB, KLF2, NANOG, DPPA4, A0A5G2QQY9_PIG, KLF4
Mixed, incl. Cell fate commitment involved in formation of primary germ layer, and Caudal homeobox: GDF3, POU5F1, LIN28A, SOX17, CDX2, TBX3, FGF4, TFCP2L1, LEFTY2, MIXL1, TDGF1, EOMES, TCF4, NODAL, ESRRB, KLF2, NANOG, KLF4
Mixed, incl. Regulation of stem cell division, and Caudal homeobox: POU5F1, LIN28A, SOX17, CDX2, TBX3, FGF4, TFCP2L1, TCF4, ESRRB, KLF2, NANOG, KLF4
Regulation of stem cell division, and Ectoderm formation: POU5F1, LIN28A, SOX17, NANOG, KLF4
Mixed, incl. Activation of the TFAP2 (AP-2) family of transcription factors, and Paired box protein 7: CITED2, TFAP2C, MSX1, ZIC1, PAX3, SOX10, SNAI2, TFAP2E, VENTX, FOXD3, TFAP2A, MSX2, LOC102167213, WWOX
Mixed, incl. Paired box protein 7 , and Extrinsic component of mitochondrial outer membrane: ZIC1, PAX3, SOX10, SNAI2, FOXD3
Negative regulation of activity of TFAP2 (AP-2) family transcription factors: CITED2, TFAP2C, TFAP2E, TFAP2A, WWOX
Mixed, incl. Positive regulation of striated muscle cell differentiation, and Atrial septum morphogenesis: SRF, MESP1, IRX6, TBX18, ZFPM2, GATA5, TBX5, MYOD1, MEF2C, TBX20, TRIM63, SHOX2, TBX2, ID4, MEF2A, GATA4, TCF3, ELK4, MRTFA, ETS2, ID1, NKX2-5, MEF2D, MYOG, TCF21, FBXO32, HAND2, PAX7, MYF5, MYOCD, SEMA3D, MYF6
Mixed, incl. Cardiac chamber formation, and Septum secundum development: MESP1, IRX6, TBX18, ZFPM2, GATA5, TBX5, MEF2C, TBX20, SHOX2, TBX2, GATA4, NKX2-5, TCF21, HAND2, MYOCD, SEMA3D
